Amino acid metabolism > biosynthesis > pyruvate family > pyruvate-derived amino acids > leucine > isopropylmalate isomerase heterodimer > small subunit
Brassica oleracea, MapMan bin assignment (PLAZA 5.0)

Identifier: 4.1.3.2.5.2.2
Parent bin: Amino acid metabolism > biosynthesis > pyruvate family > pyruvate-derived amino acids > leucine > isopropylmalate isomerase heterodimer

Genes assigned to this bin (3):
- BolC3t15222H
- BolC4t22054H
- BolC4t22055H
